Basal transcription factors - Candidatus Nitrosocosmicus franklandianus
KEGG pathway nfn03022
Organism: Candidatus Nitrosocosmicus franklandianus (Prokaryotes > Archaea > Nitrososphaerota > Nitrosocosmicus)
Derived from the reference map by orthology, which does not show that the pathway is active here.
Class: Genetic Information Processing > Transcription

Genes:
  NFRAN_1611: Transcription initiation factor IIB [K03124]
  NFRAN_0924: Transcription initiation factor IIB [K03124]
  NFRAN_2944: Transcription initiation factor IIB [K03124]
  NFRAN_2995: Transcription initiation factor IIB [K03124]
  tfb (NFRAN_3010): Transcription initiation factor IIB [K03124]
  NFRAN_3143: Transcription initiation factor IIB [K03124]
  tbp (NFRAN_3023): TATA-box-binding protein [K03120]
  tfe (NFRAN_1033): Transcription factor E [K03136]
